Gut microbiome atlas model msp_0470, a genome-scale metabolic model of unclassified Prevotellaceae (metagenomic species pangenome msp_0470): subsystems with one or two reactions
The model file names no subsystems; reactions are grouped by the subsystem or pathway that their identifiers have in BiGG, VMH, KEGG or MetaCyc, so a group may be only a fragment of its pathway.

- H2O + PPi → 2 Phosphate + 2 H+ in the cytosol. Pyrophosphate phosphohydrolase (EC 3.6.1.1), no gene assigned.
Subsystem: (aminomethyl)phosphonate degradation

- NAD + CoA + Pyruvate → NADH + CO2 + Acetyl-CoA in the cytosol. pyruvate:NAD+ 2-oxidoreductase (CoA-acetylating) (EC 1.2.4.1, 1.8.1.4, 2.3.1.12, 1.2.1.51), no gene assigned.
Subsystem: pyruvate fermentation to acetate and lactate I

- Phosphate + Acetyl-CoA + H+ ⇌ CoA + Acetylphosphate in the cytosol. Acetyl-CoA:orthophosphate acetyltransferase (EC 2.3.1.8), no gene assigned.
- ADP + Acetylphosphate → ATP + Acetate + H+ in the cytosol. ATP:acetate phosphotransferase (EC 2.7.2.1, 2.7.2.15), no gene assigned.
Subsystem: Taurine and hypotaurine metabolism

- 2 O2- → O2 + H2O2 in the cytosol. Superoxide:superoxide oxidoreductase (EC 1.15.1.1), no gene assigned.
Subsystem: superoxide radicals degradation

- H2O + Glucose-1-phosphate → Phosphate + D-Glucose + H+ in the cytosol. D-Glucose-1-phosphate phosphohydrolase (EC 3.1.3.10), no gene assigned.
Subsystem: glucose and glucose-1-phosphate degradation

- L-Alanine ⇌ D-Alanine in the cytosol. L-Alanine racemase (EC 5.1.1.1), no gene assigned.
- ATP + 2 D-Alanine → ADP + Phosphate + H+ + Ala-Ala in the cytosol. D-AlanineD-Alanine ligase (ADP-forming) (EC 6.3.2.4), no gene assigned.
Subsystem: D-Alanine metabolism

- H2O + GTP → Formate + H+ + 7,8-Dihydroneopterin 3'-triphosphate in the cytosol. GTP 7,8-8,9-dihydrolase (EC 3.5.4.16), no gene assigned.
Subsystem: superpathway of chorismate metabolism

- MTTL + O-Acetyl-L-homoserine → Acetate + L-Methionine + H+ in the cytosol. O-Acetyl-L-homoserine acetate-lyase (adding methanethiol) (EC 2.5.1.49, 4.2.99.10), no gene assigned.
Subsystem: S-methyl-5-thio-alpha-D-ribose 1-phosphate degradation II

- NADP + D-glucose-6-phosphate ⇌ NADPH + H+ + 6-phospho-D-glucono-1-5-lactone in the cytosol. D-Glucose-6-phosphate:NADP+ 1-oxoreductase (EC 1.1.1.49), no gene assigned.
Subsystem: pentose phosphate pathway (oxidative branch) I

- D-Glucose + D-Fructose → Gluconolactone + Sorbitol in the cytosol. D-Glucose:D-fructose oxidoreductase (EC 1.1.99.28), no gene assigned.
Subsystem: sorbitol biosynthesis II

- ATP + CoA + H+ + Propionate → PPi + AMP + Propionyl-CoA in the cytosol. Propanoate:CoA ligase (AMP-forming) (EC 6.2.1.17, 6.2.1.1), no gene assigned.
Subsystem: beta-alanine biosynthesis II

- Phosphoenolpyruvate + Glycerone → Pyruvate + Glycerone-phosphate in the cytosol. Phosphoenolpyruvate:glycerone phosphotransferase (EC 2.7.1.121), no gene assigned.
Subsystem: glycerol degradation V

- H2O + Choline sulfate → Sulfate + H+ + Choline in the cytosol. Choline sulfate sulfohydrolase (EC 3.1.6.6), no gene assigned.
Subsystem: choline-O-sulfate degradation

- D-fructose-6-phosphate + Glyceraldehyde3-phosphate ⇌ D-Xylulose5-phosphate + D-Erythrose4-phosphate in the cytosol. D-Fructose 6-phosphate:D-glyceraldehyde-3-phosphate glycolaldehyde (EC 2.2.1.1), no gene assigned.
- Sedoheptulose 1,7-bisphosphate ⇌ Glycerone-phosphate + D-Erythrose4-phosphate in the cytosol. Sedoheptulose 1,7-bisphosphate D-glyceraldehyde-3-phosphate-lyase (EC 4.1.2.13), no gene assigned.
Subsystem: Carbon fixation in photosynthetic organisms

- H2O + Inositol 1-phosphate → Phosphate + H+ + L-Inositol in the cytosol. myo-Inositol 1-phosphate phosphahydrolase (EC 3.1.3.25), no gene assigned.
- H2O + Inositol 4-phosphate → Phosphate + H+ + L-Inositol in the cytosol. myo-Inositol 4-phosphate phosphahydrolase (EC 3.1.3.25), no gene assigned.
Subsystem: Inositol phosphate metabolism

- HMG-CoA ⇌ Acetyl-CoA + Acetoacetate in the cytosol. (S)-3-Hydroxy-3-methylglutaryl-CoA acetoacetate-lyase (EC 4.1.3.4), no gene assigned.
Subsystem: Synthesis and degradation of ketone bodies

- D-Arabinose5-phosphate ⇌ D-Ribulose5-phosphate in the cytosol. D-Arabinose-5-phosphate ketol-isomerase (EC 5.3.1.13), no gene assigned.
Subsystem: superpathway of (Kdo)2-lipid A biosynthesis

- UDP-galactose + Undecaprenylphosphate ⇌ UMP + alpha-D-Galactosyl-diphosphoundecaprenol in the cytosol. UDP galactose:undecaprenyl-phosphate galactose phosphotransferase (EC 2.7.8.6), no gene assigned.
Subsystem: succinoglycan biosynthesis

- NADH + H+ + 5-Dehydrogluconate → NAD + GLCN in the cytosol. D-Gluconate:NAD+ 5-oxidoreductase (EC 1.1.1.69), no gene assigned.
- NADPH + H+ + 5-Dehydrogluconate → NADP + GLCN in the cytosol. D-Gluconate:NADP+ 5-oxidoreductase (EC 1.1.1.69), no gene assigned.
Subsystem: L-idonate degradation

- ATP + Sedoheptulose7-phosphate → ADP + Sedoheptulose 1,7-bisphosphate in the cytosol. ATP:Sedoheptulose 7-phosphate 1-phosphotransferase (EC 2.7.1.11), no gene assigned.
Subsystem: sedoheptulose bisphosphate bypass

- Pyruvate + L-Aspartate4-semialdehyde → 2 H2O + H+ + Dihydrodipicolinate in the cytosol. L-Aspartate-4-semialdehyde hydro-lyase (adding pyruvate and (EC 4.2.1.52), no gene assigned.
Subsystem: L-lysine biosynthesis I

- ATP + CoA + Itaconate ⇌ ADP + Phosphate + Itaconyl-CoA in the cytosol. Itaconate:CoA ligase (ADP-forming) (EC 6.2.1.5), no gene assigned.
Subsystem: C5-Branched dibasic acid metabolism

- H2O + (R)-Amygdalin → D-Glucose + (R)-Prunasin in the cytosol. amygdalin beta-glucosidase (EC 3.2.1.117), no gene assigned.
- H2O + (R)-Prunasin → D-Glucose + Mandelonitrile in the cytosol. (R)-Prunasin beta-D-glucohydrolase (EC 3.2.1.118), no gene assigned.
Subsystem: Cyanoamino acid metabolism

- NADH + H+ + 3alpha,12alpha-Dihydroxy-7-oxo-5beta-cholanate → NAD + Cholate in the cytosol. 3alpha,7alpha,12alpha-Trihydroxy-5beta-cholanate:NAD+ (EC 1.1.1.159), no gene assigned.
Subsystem: glycocholate metabolism (bacteria)

- H2O + Cephalosporin C → Acetate + H+ + Deacetylcephalosporin C in the cytosol. Cephalosporin-C acetylhdrolase (EC 3.1.1.41), no gene assigned.
- H2O + Penam → H+ + Penicilloic acid in the cytosol. Penicillin hydrolase (EC 3.5.2.6), no gene assigned.
Subsystem: Penicillin and cephalosporin biosynthesis

- O-Acetyl-L-serine + Selenide ⇌ Acetate + H+ + Selenocysteine in the cytosol. O3-Acetyl-L-serine acetate-lyase (adding hydrogen sulfide) (EC 2.5.1.47), no gene assigned.
Subsystem: superpathway of seleno-compound metabolism

- H2O + NADP + 2,4-Diaminopentanoate ⇌ NADPH + NH3 + H+ + 2-Amino-4-oxopentanoate in the cytosol. D-threo-2,4-diaminopentanoate:NADP+ oxidoreductase(phosphorylating) (EC 1.2.1.12, 1.4.1.12), no gene assigned.
Subsystem: D-Arginine and D-ornithine metabolism

- 2-Oxoglutarate + dTDP-4-amino-4,6-dideoxy-D-galactose → L-Glutamate + dTDP-4-oxo-6-deoxy-D-glucose in the cytosol. dTDP-4-amino-4,6-dideoxy-D-galactose:2-oxoglutarate aminotransferase (EC 2.6.1.59, 2.6.1.33), no gene assigned.
- UDP-N-acetylglucosamine + Undecaprenylphosphate ⇌ UMP + Undecaprenyl diphospho N-acetyl-glucosamine in the cytosol. UDP-N-acetylglucosamine:undecaprenylphosphate N-acetylglucosamine -1-phosphate transferase (EC 2.7.8.33), no gene assigned.
Subsystem: enterobacterial common antigen biosynthesis

- H2O + 2-Acetyl-1-alkyl-sn-glycero-3-phosphocholine → Acetate + H+ + 1-Alkyl-sn-glycero-3-phosphocholine in the cytosol. 1-Alkyl-2-acetyl-sn-glycero-3-phosphocholine acetohydrolase (EC 3.1.1.47), no gene assigned.
- Acyl-CoA + 1-Alkyl-sn-glycero-3-phosphate → CoA + 2-Acyl-1-alkyl-sn-glycero-3-phosphate in the cytosol. Acetyl-CoA:1-alkyl-sn-glycero-3-phosphate 2-O-acetyltransferase (EC 2.3.1.51), no gene assigned.
Subsystem: Ether lipid metabolism

- H2O + 3-Ketolactose → beta-D-Glucose + 3-Keto-beta-D-galactose in the cytosol. 3-Ketolactose galactohydrolase (EC 3.2.1.23), no gene assigned.
Subsystem: lactose degradation II

- NAD + Phthalate-4,5-cis-dihydrodiol → NADH + H+ + 4,5-Dihydroxyphthalate in the cytosol. cis-4,5-dihydroxycyclohexa-1(6),2-diene-1,2-dicarboxylate:NAD+ (EC 1.3.1.64), no gene assigned.
Subsystem: Polycyclic aromatic hydrocarbon degradation

- Acetate + Lactoyl-CoA ⇌ Acetyl-CoA + L-Lactate in the cytosol. rxn03798 (EC 2.8.3.1), no gene assigned.
- H2O + Acrylamide → NH3 + Acrylate in the cytosol. AMID5 (EC 3.5.1.4), no gene assigned.
Subsystem: Styrene degradation

- NADH + FMN + H+ → NAD + FMNH2 in the cytosol. FMNH2:NAD+ oxidoreductase (EC 1.5.1.29), no gene assigned.
- NADPH + FMN + H+ → NADP + FMNH2 in the cytosol. FMNH2:NADP+ oxidoreductase (EC 1.5.1.29), no gene assigned.
Subsystem: Butirosin and neomycin biosynthesis

- ribose-5-phosphate + Aminofructose 6-phosphate → Sedoheptulose7-phosphate + Iminoerythrose 4-phosphate in the cytosol. sedoheptulose-7-phosphate:D-glyceraldehyde-3-phosphate (EC 2.2.1.1), no gene assigned.
Subsystem: Biosynthesis of ansamycins

- H+ + Pyridoxamine phosphate + dTDP 1-ester with (6R)-5,6-dihydro-4-hydroxy-6-methyl-5-oxo-2H-pyran ⇌ Pyridoxal phosphate + dTDP-3-amino-2,3,6-trideoxy-D-threo-hexopyranos-4-ulose in the cytosol. rxn04480, no gene assigned.
Subsystem: Biosynthesis of vancomycin group antibiotics

- NADH + H+ + 1-Naphthaldehyde → NAD + 1-Naphthalenemethanol in the cytosol. alcohol:NAD+ oxidoreductase (EC 1.1.1.1), no gene assigned.
- NADH + H+ + 2-Naphthaldehyde → NAD + (2-Naphthyl)methanol in the cytosol. alcohol:NAD+ oxidoreductase (EC 1.1.1.1), no gene assigned.
Subsystem: Naphthalene degradation

- NADP + 1,2-Dihydronaphthalene-1,2-diol → NADPH + H+ + 1,2-Naphthalenediol in the cytosol. 1,2-Dihydronaphthalene-1,2-diol dehydrogenase (EC 1.3.1.20), no gene assigned.
Subsystem: Metabolism of xenobiotics by cytochrome P450

- GDP-4-dehydro-D-rhamnose ⇌ GDP-4-keto-6-L-deoxygalactose in the cytosol. rxn04865 (EC 1.1.1.271), no gene assigned.
Subsystem: colanic acid building blocks biosynthesis

- NAD + Tetrahydropteridine → NADH + H+ + Dihydropteridine in the cytosol. 5,6,7,8-tetrahydropteridine:NADH+ oxidoreductase (EC 1.5.1.34), no gene assigned.
- NADP + Tetrahydropteridine → NADPH + H+ + Dihydropteridine in the cytosol. 5,6,7,8-tetrahydropteridine:NADPH+ oxidoreductase (EC 1.5.1.34), no gene assigned.
Subsystem: tetrahydropteridine recycling

- ATP + CoA + H+ + Myristic acid → PPi + AMP + Myristoyl-CoA in the cytosol. fatty-acid--CoA ligase (tetradecanoate) (EC 6.2.1.3), no gene assigned.
Subsystem: long-chain fatty acid activation

- GDP-mannose + Dolichyl phosphate ⇌ GDP + Dolichyl phosphate D-mannose in the cytosol. GDPmannose:dolichyl-phosphate O-beta-D-mannosyltransferase (EC 2.4.1.83), no gene assigned.
Subsystem: N-Glycan biosynthesis

- S-Ribosylhomocysteine → Homocysteine + 4-5-dihydroxy-2-3-pentanedione in the cytosol. S-(5-deoxy-D-ribos-5-yl)-L-homocysteine homocysteine-lyase (EC 4.4.1.21), no gene assigned.
Subsystem: S-adenosyl-L-methionine cycle I

- H2O + GM1 → Galactose + GM2 in the cytosol. D-Galactosyl-N-acetyl-D-galactosaminyl-(N-acetylneuraminyl)-D- (EC 3.2.1.23), no gene assigned.
- H2O + GM2 → N-Acetyl-D-chondrosamine + GM3 in the cytosol. N-Acetyl-D-galactosaminyl-(N-acetylneuraminyl)-D-galactosyl-D- (EC 3.2.1.52), no gene assigned.
Subsystem: Glycosphingolipid biosynthesis - ganglio series

- 2 ATP + NH3 + H2CO3 → 2 ADP + Phosphate + H+ + Carbamoylphosphate in the cytosol. rxn07456 (EC 6.3.5.5), no gene assigned.
Subsystem: UREA CYCLE

- H2O + Ala-Ala ⇌ 2 D-Alanine in the cytosol. D-Ala-D-Ala dipeptidase (EC 3.4.13.22, 3.4.17.14), no gene assigned.
Subsystem: vancomycin resistance I

- NADPH + H+ + 3-Oxostearoyl-CoA → NADP + 3-Hydroxystearoyl-CoA in the cytosol. rxn07573 (EC 1.1.1.-), no gene assigned.
Subsystem: Biosynthesis of unsaturated fatty acids

- NAD + CoA + 2-Oxoglutarate → NADH + CO2 + Succinyl-CoA in the cytosol. 2-Oxogluterate dehydrogenase (EC 1.2.4.2, 1.8.1.4, 2.3.1.61), no gene assigned.
Subsystem: superpathway of cytosolic glycolysis (plants), pyruvate dehydrogenase and TCA cycle

- NADH + H+ + (2E)-Hexadecenoyl-[acp] → NAD + Palmitoyl-ACP in the cytosol. enoyl-[acyl-carrier-protein] reductase (NADH) (n-C16:0) (EC 1.3.1.9), no gene assigned.
- H2O + Palmitoyl-ACP → H+ + Palmitate + ACP in the cytosol. fatty-acyl-ACP hydrolase (EC 3.1.2.14), no gene assigned.
Subsystem: superpathway of fatty acid biosynthesis II (plant)

- NADPH + H+ + (2E)-Hexadecenoyl-[acp] → NADP + Palmitoyl-ACP in the cytosol. enoyl-[acyl-carrier-protein] reductase (NADPH) (n-C16:0) (EC 1.3.1.10), no gene assigned.
Subsystem: palmitate biosynthesis I (animals and fungi)

- NADPH + H+ + 2-Aceto-2-hydroxybutanoate → NADP + 2,3-Dihydroxy-3-methylvalerate in the cytosol. ketol-acid reductoisomerase (2-Acetolactate) (EC 1.1.1.86), no gene assigned.
Subsystem: superpathway of branched chain amino acid biosynthesis

- Acetyl-CoA + Spermidine → CoA + H+ + N1-Acetylspermidine in the cytosol. Spermidine acetyltransferase (EC 2.3.1.57), no gene assigned.
Subsystem: spermine and spermidine degradation I

- Glycerol-3-phosphate + strcoa → CoA + 1-octadecanoyl-sn-glycerol 3-phosphate in the cytosol. stearoyl-glycerol-3-phosphate O-acyltransferase (EC 2.3.1.15), no gene assigned.
Subsystem: superpathway of phospholipid biosynthesis I (bacteria)

- H2O + Luteolin 7-O-[beta-D-glucuronosyl-(1->2)-beta-D-glucuronide]-4'-O-beta-D- glucuronide → Glucuronate + Luteolin 7-O-beta-D-diglucuronide in the cytosol. beta-D-glucuronoside glucuronosohydrolase (EC 3.2.1.31), no gene assigned.
Subsystem: Flavone and flavonol biosynthesis

- NADPH + H+ + 1,5-Anhydro-D-fructose → NADP + 1,5-Anhydro-D-mannitol in the cytosol. 1,5-anhydro-D-mannitol:NADP+ oxidoreductase (EC 1.1.1.292), no gene assigned.
Subsystem: 1,5-anhydrofructose degradation

- H2O + O2 + S-Sulfanylglutathione → GSH + Sulfite in the cytosol. S-sulfanylglutathione:oxygen oxidoreductase (EC 1.13.11.18), no gene assigned.
Subsystem: sulfide oxidation III (persulfide dioxygenase)

- NAD + trans-3-Chloro-2-propene-1-ol ⇌ NADH + H+ + 3-Chloroallyl aldehyde in the cytosol. trans-3-Chloro-2-propene-1-ol:NAD+ oxidoreductase (EC 1.1.1.1), no gene assigned.
- NAD + cis-3-Chloro-2-propene-1-ol ⇌ NADH + H+ + cis-3-Chloroallyl aldehyde in the cytosol. cis-3-Chloro-2-propene-1-ol:NAD+ oxidoreductase (EC 1.1.1.1), no gene assigned.
Subsystem: Chloroalkane and chloroalkene degradation

- NADP + L-Sorbosonate ⇌ NADPH + H+ + 2,5-diketo-D-gluconate in the cytosol. 2-dehydro-L-idonate:NADP+ 5-oxidoreductase (EC 1.1.1.274), no gene assigned.
Subsystem: ketogluconate metabolism

- ADP [cytosol] + Phosphate [cytosol] + 4 H+ [extracellularC] → H2O [cytosol] + ATP [cytosol] + 3 H+ [cytosol]. ATP synthase (four protons for one ATP) (periplasm) (EC 3.6.3.14, 7.1.2.2), no gene assigned.
Subsystem: ATP biosynthesis

- ADP + Phosphate + Isovaleryl-CoA → ATP + CoA + Isovaleric acid in the cytosol. 4-Methyl-2-oxopentanoate:NAD+ oxidoreductase (EC 1.2.1.25), no gene assigned.
Subsystem: L-leucine degradation I